Organism: Carica papaya
Source: MapMan bin assignment (PLAZA 5.0)

Genes assigned to this bin (1):
- Cpa.g.sc9.3

MapMan bin: Lipid metabolism > galactolipid and sulfolipid biosynthesis > galactolipid galactosyltransferase (SFR2)
Identifier: 5.3.4
Parent bin: Lipid metabolism > galactolipid and sulfolipid biosynthesis
